AMP biosynthesis via salvage pathway in Streptomyces uncialis

Class: Purine metabolism. Proteins placed by automatic annotation (unreviewed entries).

Sub-pathway: AMP from ADP
Step 1 of 1: adenylate kinase (EC 2.7.4.3). Genes: adk (AB852_26775, A0A1Q4V217), adk (AB852_09565, A0A1Q4V9J5)
  AMP + ATP = 2 ADP [RHEA:12973]

Sub-pathway: AMP from adenine
Step 1 of 1: adenine phosphoribosyltransferase (EC 2.4.2.7). Genes: apt (AB852_22875, A0A1Q4V3T7)
  AMP + diphosphate = 5-phospho-alpha-D-ribose 1-diphosphate + adenine [RHEA:16609]
